DNA damage response > photoreactivation > class II photolyase (PHR1)
Marchantia polymorpha, MapMan bin assignment (MapMan store resource 538)

Identifier: 14.9.2
Parent bin: DNA damage response > photoreactivation

Genes assigned to this bin (1):
- mapoly0149s0026
